Agmatine biosynthesis in Metapseudomonas lalkuanensis

Class: Amine and polyamine biosynthesis. Proteins placed by automatic annotation (unreviewed entries).

Sub-pathway: agmatine from L-arginine
Step 1 of 1: arginine decarboxylase (EC 4.1.1.19). Genes: speA (FXN65_24910, A0A5J6QQV6)
  L-arginine + H(+) = agmatine + CO2 [RHEA:17641]
